L-valine biosynthesis in Grimontia celer

Class: Amino-acid biosynthesis. Proteins placed by automatic annotation (unreviewed entries).

Sub-pathway: L-valine from pyruvate
Step 1 of 4: acetolactate synthase (EC 2.2.1.6). Genes: ilvI (GCE9029_04146, A0A128FB32), ilvH (GCE9029_04145, A0A128FB44), ilvG (GCE9029_04854, A0A128FEF1)
  2 pyruvate + H(+) = (2S)-2-acetolactate + CO2 [RHEA:25249]
Step 2 of 4: ketol-acid reductoisomerase (NADP(+)) (EC 1.1.1.86); ketol-acid reductoisomerase [NAD(P)(+)] (EC 1.1.1.383). Genes: ilvC (GCE9029_04300, A0A128FD99)
  (2R)-2,3-dihydroxy-3-methylbutanoate + NADP(+) = (2S)-2-acetolactate + NADPH + H(+) [RHEA:22068]
  (2R,3R)-2,3-dihydroxy-3-methylpentanoate + NADP(+) = (S)-2-ethyl-2-hydroxy-3-oxobutanoate + NADPH + H(+) [RHEA:13493]
Step 3 of 4: dihydroxy-acid dehydratase (EC 4.2.1.9). Genes: ilvD (GCE9029_04857, A0A128FFY5)
  (2R,3R)-2,3-dihydroxy-3-methylpentanoate = (S)-3-methyl-2-oxopentanoate + H2O [RHEA:27694]
  (2R)-2,3-dihydroxy-3-methylbutanoate = 3-methyl-2-oxobutanoate + H2O [RHEA:24809]
Step 4 of 4: branched-chain-amino-acid transaminase (EC 2.6.1.42). Genes: ilvE (GCE9029_04856, A0A128FF84)
  L-leucine + 2-oxoglutarate = 4-methyl-2-oxopentanoate + L-glutamate [RHEA:18321]
  L-valine + 2-oxoglutarate = 3-methyl-2-oxobutanoate + L-glutamate [RHEA:24813]
  L-isoleucine + 2-oxoglutarate = (S)-3-methyl-2-oxopentanoate + L-glutamate [RHEA:24801]
